RNA processing > pre-mRNA splicing > U2-type-intron-specific major spliceosome > U1 small nuclear ribonucleoprotein particle (snRNP) > accessory protein activities > pre-mRNA-processing protein (PRP39)
Phyllostachys edulis, MapMan bin assignment (PLAZA 5.0)

Identifier: 16.2.1.1.5.3
Parent bin: RNA processing > pre-mRNA splicing > U2-type-intron-specific major spliceosome > U1 small nuclear ribonucleoprotein particle (snRNP) > accessory protein activities

Genes assigned to this bin (3):
- PH02Gene19790
- PH02Gene29071
- PH02Gene30367
